Clusters of the STRING functional association network
Organism: Bordetella hinzii

Mixed, incl. FAD dependent oxidoreductase, and HI0933-like protein: oppF_6, oppD_7, gsiD_8, gsiC_11, thiO, hcnB_2, hcnC
Mixed, incl. Oligopeptide/dipeptide transporter, C-terminal region, and Oligopeptide transport permease C-like, N-terminal domain: argE_1, ddpF, oppD_1, ddpC_1, gsiC_2, gsiB_2
Mixed, incl. D-aminoacylase, insert domain superfamily, and DNA polymerase III, clamp loader complex, gamma/delta/delta subunit, C-terminal: yabJ_2, dan_1, ybbH_1, oppF_2, oppD_3, ddpC_3, gsiC_4, gsiB_4, dsd, rarA
Oligopeptide/dipeptide transporter, C-terminal region, and Oligopeptide transport permease C-like, N-terminal domain: oppF_2, oppD_3, ddpC_3, gsiC_4, gsiB_4
Mixed, incl. Flavin reductase like domain, and Twin-arginine translocation pathway, signal sequence, bacterial/archaeal: dppA_2, gsiC_7, gsiD_4, gsiA_4, AKQ55022.1, AKQ55023.1
Mixed, incl. Aminopeptidase, and Oligopeptide transport permease C-like, N-terminal domain: pepQ, dppA_4, dmpA, gsiD_7, gsiC_10, gsiB_6, gsiA_8
Mixed, incl. Peroxiredoxin activity, and NADPH binding: AKQ55298.1, AKQ55299.1, AKQ55300.1, AKQ55301.1, AKQ55302.1, hbpA_2, oppF_4, oppD_5, ddpC_4, dppB_2, AKQ55308.1, gltC_8, yqjH, yqjI, AKQ55312.1
Mixed, incl. Peroxiredoxin activity, and NADPH binding: AKQ55300.1, AKQ55301.1, AKQ55302.1, hbpA_2, oppF_4, oppD_5, ddpC_4, dppB_2, AKQ55308.1, gltC_8
NADPH binding, and Peroxiredoxin activity: AKQ55300.1, AKQ55301.1, AKQ55302.1, AKQ55308.1, gltC_8
Regulation of cell shape, and Cell division site: mrcA_1, dacC_1, dacC_2, murB, nlpD_1, dac, mepM_1, glmM, murA_1, ycfH, yceG, ygfZ, cvpA, AKQ55958.1, mrcA_2, AKQ56148.1, fabG3, murJ_2, cphA_1, cphA_2, ftsB, amiC_4, mepM_2, ftsZ, ftsA, ftsQ, ddl, murC, murG, ftsW, murD, mraY, murE, penA, ftsL, rsmH, mraZ, mpl, ftsE, ftsX, mrdB, spoVD, mreD, mreC, mreB, glmS, glmU, murA_2, dedD_2
Oligopeptide/dipeptide ABC transporter, C-terminal, and Oligopeptide transport permease C-like, N-terminal domain: hbpA_2, oppF_4, oppD_5, ddpC_4, dppB_2
Regulation of cell shape, and Cell division site: mrcA_1, dacC_1, dacC_2, murB, nlpD_1, dac, mepM_1, glmM, murA_1, cvpA, AKQ55958.1, mrcA_2, cphA_1, cphA_2, ftsB, amiC_4, mepM_2, ftsZ, ftsA, ftsQ, ddl, murC, murG, ftsW, murD, mraY, murE, penA, ftsL, rsmH, mraZ, mpl, ftsE, ftsX, mrdB, spoVD, mreD, mreC, mreB, glmS, glmU, murA_2, dedD_2
Mixed, incl. Histone deacetylation, and Oligopeptide transport permease C-like, N-terminal domain: hbpA_3, dppB_4, dppC, gsiA_7, AKQ56265.1, aphA_2
Regulation of cell shape, and Reproduction: mrcA_1, dacC_1, dacC_2, murB, dac, glmM, murA_1, mrcA_2, cphA_1, cphA_2, ftsB, ftsZ, ftsA, ftsQ, ddl, murC, murG, ftsW, murD, mraY, murE, penA, ftsL, rsmH, mraZ, mpl, mrdB, spoVD, mreD, mreC, mreB, glmS, glmU, murA_2
Mixed, incl. UvrD/REP helicase N-terminal domain, and ABC transporter type 1, GsiC-like, N-terminal domain: pcrA, corA, AKQ54605.1, hbpA_1, dppB_1, oppC_1, gsiA_3
Cell shape, and Reproduction: murB, glmM, murA_1, cphA_1, cphA_2, ftsB, ftsZ, ftsA, ftsQ, ddl, murC, murG, ftsW, murD, mraY, murE, penA, ftsL, rsmH, mraZ, mpl, mrdB, spoVD, mreD, mreC, mreB, glmS, glmU, murA_2
Cell shape, and Reproduction: cphA_1, cphA_2, ftsB, ftsZ, ftsA, ftsQ, ddl, murC, murG, ftsW, murD, mraY, murE, penA, ftsL, rsmH, mraZ, mpl, mrdB, spoVD, mreD, mreC, mreB
Mixed, incl. Isocitrate lyase family, and Nucleus: AKQ56864.1, gsiB_8, AKQ56867.1, AKQ56868.1, hcaR_3, AKQ56870.1
Peptidoglycan synthesis, and Reproduction: cphA_1, cphA_2, ftsB, ftsZ, ftsA, ftsQ, ddl, murC, murG, ftsW, murD, mraY, murE, penA, ftsL, rsmH, mraZ, mpl
Mostly uncharacterized, incl. Gated channel activity, and Autochaperone domain type 1: marC_1, AKQ55046.1, brkA_1, AKQ55049.1, AKQ55050.1, dppE_1, dan_2, AKQ55053.1, AKQ55054.1, cpg2_1, corC_2, AKQ55626.1, AKQ55960.1, AKQ55961.1, frc_7, AKQ56697.1, AKQ56698.1, AKQ56699.1, mscM
Mixed, incl. Domain of unknown function DUF4105, and D-aminoacylase, insert domain superfamily: AKQ55049.1, AKQ55050.1, dppE_1, dan_2, AKQ55053.1, AKQ55054.1
Peptidoglycan synthesis, and Reproduction: ftsZ, ftsA, ddl, murC, murG, ftsW, murD, mraY, murE, penA, rsmH, mraZ
Mixed, incl. Ligand-gated channel activity, and Cupin 2, conserved barrel: AKQ55960.1, AKQ55961.1, frc_7, AKQ56697.1, AKQ56698.1, AKQ56699.1
Mixed, incl. Molybdate/tungstate binding, C-terminal, and Bacterial extracellular solute-binding protein: AKQ53472.1, cysW_1, potA_1, futA1_1, phnV_1, potA_2, ycdF, AKQ54013.1, mlr, hcnB_1, phnV_2, potB_1, potA_3, pspA, oxyR_1, potA_5, phnU, pgtC_1, AKQ54910.1, AKQ54912.1, fbpC, phnV_3, futA1_2, futA1_3, AKQ56316.1, spxA, ydcV_2, potH_3, potA_6, potF_2, kdkA, yjbI, AKQ56324.1, AKQ56529.1, pgtC_2, phnX, potH_4, cysA_6, cytR_2, phnS, modB_2, potB_2, potA_7
Mixed, incl. Bacterial extracellular solute-binding protein, and Molybdate/tungstate binding, C-terminal: AKQ53472.1, cysW_1, potA_1, futA1_1, phnV_1, potA_2, pspA, oxyR_1, potA_5, phnU, pgtC_1, AKQ54910.1, AKQ54912.1, fbpC, phnV_3, futA1_2, futA1_3, AKQ56529.1, pgtC_2, phnX, potH_4, cysA_6, cytR_2, phnS, modB_2, potB_2, potA_7
Mixed, incl. Bacterial extracellular solute-binding protein, and Molybdate/tungstate binding, C-terminal: AKQ53472.1, cysW_1, potA_1, futA1_1, phnV_1, potA_2, fbpC, phnV_3, futA1_2, futA1_3, AKQ56529.1, pgtC_2, phnX, potH_4, cysA_6, cytR_2, phnS, modB_2, potB_2, potA_7
Mixed, incl. Ferric binding protein, and Molybdate/tungstate binding, C-terminal: AKQ53472.1, cysW_1, potA_1, futA1_1, phnV_1, potA_2, fbpC, phnV_3, futA1_2, futA1_3, AKQ56529.1, pgtC_2, phnX, potH_4, cysA_6
Bacterial extracellular solute-binding protein, and ABC transporter, ferric cation import, FbpC: AKQ53472.1, futA1_1, fbpC, phnV_3, futA1_2, futA1_3
Vancomycin resistance, and Mur ligase, C-terminal: ddl, murC, murG, murD, mraY, murE
Mixed, incl. Ferric binding protein, and Haloacid dehalogenase-like hydrolase: AKQ56529.1, pgtC_2, phnX, potH_4, cysA_6
Mixed, incl. Periplasmic binding protein domain, and ABC-type sulfate transporter activity: cytR_2, phnS, modB_2, potB_2, potA_7
Mixed, incl. Phosphoglycerate mutase family, and Thiamine transport: pspA, oxyR_1, potA_5, phnU, pgtC_1
Mixed, incl. ABC-type polyamine transporter activity, and Bacterial extracellular solute-binding protein: ycdF, AKQ54013.1, mlr, hcnB_1, phnV_2, potB_1, potA_3, AKQ56316.1, spxA, ydcV_2, potH_3, potA_6, potF_2, kdkA, yjbI, AKQ56324.1
Mixed, incl. Polyamine binding, and ABC-type polyamine transporter activity: spxA, ydcV_2, potH_3, potA_6, potF_2
Mixed, incl. 4-hydroxyproline metabolic process, and ABC-type polyamine transporter activity: AKQ54013.1, mlr, hcnB_1, phnV_2, potB_1, potA_3
Mixed, incl. glycerol-3-phosphate transmembrane transporter activity, and ABC-type carbohydrate transporter activity: araN, ycjO, ycjP_1, ugpC_1, potF_1, potH_1, ydcV_1, potA_4, ugpC_2, araQ, ugpA, ugpB_1, cycB, lacF_1, ycjP_2, ugpC_3, ugpB_2, ugpC_4, ugpB_3, lacF_2, lacG
glycerol-3-phosphate transmembrane transporter activity, and ABC-type carbohydrate transporter activity: araN, ycjO, ycjP_1, ugpC_1, ugpC_2, araQ, ugpA, ugpB_1, cycB, lacF_1, ycjP_2, ugpC_3, ugpC_4, ugpB_3, lacF_2, lacG
glycerol-3-phosphate transmembrane transporter activity, and ABC-type carbohydrate transporter activity: ugpC_2, araQ, ugpA, ugpB_1, ugpC_4, ugpB_3, lacF_2, lacG
Mixed, incl. ABC transporter, maltose/maltodextrin import, MalK-like, and ABC-type carbohydrate transporter activity: araN, ycjO, ycjP_1, ugpC_1, cycB, lacF_1, ycjP_2, ugpC_3
Amino acid ABC transporter, permease protein, 3-TM domain, and Bacterial periplasmic substrate-binding proteins: aapJ_1, glnQ_1, yhdY_1, glnP_1, glnH_1, argT, artQ, occM, glnQ_2, aapJ_2, artJ_2, yecS_1, glnQ_3, AKQ55214.1, glnP_2, yecS_2, glnQ_4, glnH_2, glnP_3, glnQ_5, fliY_1, yecS_3, artM_2, gbh, puuR_2, AKQ55758.1, amaB_3, tcyN, glnM_1, yecS_4, fliY_2, tcyC_3, yecS_5, glnH_3, tcyA, tcyB, tcyC_4, glnQ_6, yhdY_2, glnM_2, aapJ_3
